C5-Branched dibasic acid metabolism - Nocardioides okcheonensis
KEGG pathway noq00660
Organism: Nocardioides okcheonensis (Prokaryotes > Bacteria > Actinomycetota > Nocardioides)
The steps and any description are KEGG's general ones. This genome's genes are matched to them by orthology.
Class: Metabolism > Carbohydrate metabolism

Isoleucine biosynthesis, pyruvate => 2-oxobutanoate (module M00535, partly present):
(1) Pyruvate => (R)-2-Methylmalate. Reaction R07399. No gene is listed for this step.
(2) (R)-2-Methylmalate <=> 2-Methylmaleate. (R)-2-Methylmalate <=> 2-Methylmaleate + H2O (R03896, EC 4.2.1.35). Catalysed by 3-isopropylmalate/(R)-2-methylmalate dehydratase large subunit: leuC (LN652_06060); 3-isopropylmalate/(R)-2-methylmalate dehydratase small subunit: leuD (LN652_06055).
(3) 2-Methylmaleate <=> D-erythro-3-Methylmalate. 2-Methylmaleate + H2O <=> D-erythro-3-Methylmalate (R03898, EC 4.2.1.35). Catalysed by 3-isopropylmalate/(R)-2-methylmalate dehydratase large subunit: leuC; 3-isopropylmalate/(R)-2-methylmalate dehydratase small subunit: leuD.
(4) D-erythro-3-Methylmalate <=> 2-Oxobutanoate. 2-Oxobutanoate + CO2 + NADH + H+ <=> D-erythro-3-Methylmalate + NAD+ (R00994, EC 1.1.1.85). Catalysed by 3-isopropylmalate dehydrogenase: LN652_06355.

Further reactions:
- Pyruvate => (S)-2-Acetolactate. (S)-2-Acetolactate + CO2 <=> 2 Pyruvate (R00226, EC 2.2.1.6). Catalysed by acetolactate synthase I/II/III large subunit: LN652_06430; acetolactate synthase I/III small subunit: ilvN (LN652_06425).
- Propanoyl-CoA + Glyoxylate <=> L-erythro-3-Methylmalyl-CoA (R00934, EC 4.1.3.24). Catalysed by malyl-CoA/(S)-citramalyl-CoA lyase: LN652_11495.
- L-erythro-3-Methylmalyl-CoA <=> 2-Methylfumaryl-CoA. L-erythro-3-Methylmalyl-CoA <=> 2-Methylfumaryl-CoA + H2O (R05076, EC 4.2.1.148). Catalysed by 2-methylfumaryl-CoA hydratase: LN652_19075.
- Itaconate <=> Itaconyl-CoA. ATP + Itaconate + CoA <=> ADP + Orthophosphate + Itaconyl-CoA (R02404, EC 6.2.1.5). Catalysed by succinyl-CoA synthetase alpha subunit: sucD (LN652_18090); succinyl-CoA synthetase beta subunit: sucC (LN652_18085).
- (3S)-Citramalyl-CoA <=> Pyruvate. (3S)-Citramalyl-CoA <=> Acetyl-CoA + Pyruvate (R00237, EC 4.1.3.25). Catalysed by malyl-CoA/(S)-citramalyl-CoA lyase: LN652_11495.
